LPS lipid A biosynthesis in Duncaniella muris

Class: Bacterial outer membrane biogenesis. Proteins placed by automatic annotation (unreviewed entries).

Member: UDP-3-O-(3-hydroxymyristoyl)glucosamine N-acyltransferase (EC 2.3.1.191). Genes: lpxD (C5O23_11925, A0A2V1IIC1)
  a UDP-3-O-[(3R)-3-hydroxyacyl]-alpha-D-glucosamine + a (3R)-hydroxyacyl-[ACP] = a UDP-2-N,3-O-bis[(3R)-3-hydroxyacyl]-alpha-D-glucosamine + holo-[ACP] + H(+) [RHEA:53836]
